RNA > regulation of transcription > unclassified;secondary metabolism > N misc > alkaloid-like;amino acid metabolism > degradation > aromatic aa > tyrosine
Chlamydomonas reinhardtii, MapMan bin assignment (MapMan 3, JGI v5.5)

Parent bin: RNA > regulation of transcription > unclassified;secondary metabolism > N misc > alkaloid-like;amino acid metabolism > degradation > aromatic aa

Genes assigned to this bin (2):
- CHLRE_07g335500v5 (uncharacterized protein)
- CHLRE_01g028423v5 (uncharacterized protein)
